Pyridoxal 5'-phosphate biosynthesis in Tepidiforma thermophila

Class: Cofactor biosynthesis. Proteins placed by automatic annotation (unreviewed entries).

Member: pyridoxal 5'-phosphate synthase (glutamine hydrolyzing) (EC 4.3.3.6). Genes: pdxS (A9A59_0881, A0A2A9HFU9)
  aldehydo-D-ribose 5-phosphate + D-glyceraldehyde 3-phosphate + L-glutamine = pyridoxal 5'-phosphate + L-glutamate + phosphate + 3 H2O + H(+) [RHEA:31507]
Member: pyridoxal 5'-phosphate synthase (glutamine hydrolyzing) (EC 4.3.3.6); glutaminase (EC 3.5.1.2). Genes: pdxT (A9A59_0609, A0A2A9HDM0)
  aldehydo-D-ribose 5-phosphate + D-glyceraldehyde 3-phosphate + L-glutamine = pyridoxal 5'-phosphate + L-glutamate + phosphate + 3 H2O + H(+) [RHEA:31507]
  L-glutamine + H2O = L-glutamate + NH4(+) [RHEA:15889]
